Galactose metabolism in Helicobacter didelphidarum

Class: Carbohydrate metabolism. Proteins placed by automatic annotation (unreviewed entries).

Member: UDP-glucose 4-epimerase (EC 5.1.3.2). Genes: galE (CQA53_05205, A0A3D8IN04)
  UDP-alpha-D-glucose = UDP-alpha-D-galactose [RHEA:22168]
